GDP-alpha-D-mannose biosynthesis in Oryza meridionalis

Class: Nucleotide-sugar biosynthesis. Proteins placed by automatic annotation (unreviewed entries).

Sub-pathway: alpha-D-mannose 1-phosphate from D-fructose 6-phosphate
Step 1 of 2: mannose-6-phosphate isomerase (EC 5.3.1.8). Genes: OMERI01G01300 (A0A0E0BWF1), OMERI06G04970 (A0A0E0DXF7)
  D-mannose 6-phosphate = D-fructose 6-phosphate [RHEA:12356]
Step 2 of 2: phosphomannomutase (EC 5.4.2.8). Genes: OMERI04G25410 (A0A0E0DKC8)
  alpha-D-mannose 1-phosphate = D-mannose 6-phosphate [RHEA:11140]

Not placed at a step:
Other members. Genes: OMERI01G34200 (A0A0E0CA99), OMERI03G11200 (A0A0E0CYJ7)
